A KEGG organism pathway
Organism: Cytobacillus solani (Prokaryotes > Bacteria > Bacilli > Cytobacillus)
Genes are placed on KEGG's reference pathway by orthology. The organism may not use every step.
Only part of this genome's gene assignments is listed here.

Reaction sequence 1:
Step 1: L-Arginine => Agmatine. L-Arginine <=> Agmatine + CO2 (R00566, EC 4.1.1.19). Catalysed by arginine decarboxylase: LIS82_10455.
Step 2: Agmatine => Putrescine. Agmatine + H2O <=> Putrescine + Urea (R01157, EC 3.5.3.11). Catalysed by agmatinase: speB (LIS82_25460).
Step 3: New starting compound: S-Adenosyl-L-methionine => S-Adenosylmethioninamine. S-Adenosyl-L-methionine + H+ <=> S-Adenosylmethioninamine + CO2 (R00178, EC 4.1.1.50). Catalysed by S-adenosylmethionine decarboxylase: speD (LIS82_15465), speD (LIS82_20785).
Step 4: S-Adenosylmethioninamine + Putrescine => Spermidine. S-Adenosylmethioninamine + Putrescine <=> 5'-Methylthioadenosine + Spermidine (R01920, EC 2.5.1.16). Catalysed by spermidine synthase: speE (LIS82_25465).

Reaction sequence 2:
Step 1: L-Ornithine <=> L-Glutamate 5-semialdehyde. L-Ornithine + 2-Oxoglutarate <=> L-Glutamate 5-semialdehyde + L-Glutamate (R00667, EC 2.6.1.13). Catalysed by ornithine--oxo-acid transaminase: LIS82_22465.
Step 2: L-Glutamate 5-semialdehyde <=> (S)-1-Pyrroline-5-carboxylate. L-Glutamate 5-semialdehyde <=> (S)-1-Pyrroline-5-carboxylate + H2O (R03314). Non-enzymatic.
Step 3: (S)-1-Pyrroline-5-carboxylate <=> L-Proline. L-Proline + NAD+ <=> (S)-1-Pyrroline-5-carboxylate + NADH + H+ (R01248, EC 1.5.1.2). Catalysed by pyrroline-5-carboxylate reductase: proC (LIS82_07975), proC (LIS82_18725). Alternatively: L-Proline + NADP+ <=> (S)-1-Pyrroline-5-carboxylate + NADPH + H+ (R01251, EC 1.5.1.2). Catalysed by pyrroline-5-carboxylate reductase: proC.
Step 4: L-Proline => (S)-1-Pyrroline-5-carboxylate. L-Proline + Quinone <=> (S)-1-Pyrroline-5-carboxylate + Hydroquinone (R01253, EC 1.5.5.2). Catalysed by proline dehydrogenase: LIS82_03660.

Further reactions:
- N4-Acetylaminobutanal => 4-Acetamidobutanoate. N4-Acetylaminobutanal + NAD+ + H2O <=> 4-Acetamidobutanoate + NADH + H+ (R05050, EC 1.2.1.3). Catalysed by aldehyde dehydrogenase (NAD+): LIS82_14245, LIS82_15535, LIS82_17360.
- gamma-Glutamyl-gamma-aminobutyraldehyde => 4-(L-gamma-Glutamylamino)butanoate. gamma-Glutamyl-gamma-aminobutyraldehyde + NAD+ + H2O <=> 4-(L-gamma-Glutamylamino)butanoate + NADH + H+ (R07417, EC 1.2.1.99). Catalysed by 4-(gamma-glutamylamino)butanal dehydrogenase: LIS82_09595.
- gamma-Glutamyl-gamma-aminobutyraldehyde => 4-(L-gamma-Glutamylamino)butanoate. gamma-Glutamyl-gamma-aminobutyraldehyde + NADP+ + H2O <=> 4-(L-gamma-Glutamylamino)butanoate + NADPH + H+ (R07418, EC 1.2.1.99). Catalysed by 4-(gamma-glutamylamino)butanal dehydrogenase: LIS82_09595.
- L-Glutamate 5-semialdehyde => L-Glutamate. L-Glutamate 5-semialdehyde + NADP+ + H2O <=> L-Glutamate + NADPH + H+ (R13148, EC 1.2.1.88). Catalysed by 1-pyrroline-5-carboxylate dehydrogenase: pruA (LIS82_03310), pruA (LIS82_22470).
- L-Arginine => L-Ornithine. L-Arginine + H2O <=> L-Ornithine + Urea (R00551, EC 3.5.3.1). Catalysed by arginase: rocF (LIS82_00975).
- 4-Aminobutyraldehyde => 4-Aminobutanoate. 4-Aminobutyraldehyde + NADP+ + H2O <=> 4-Aminobutanoate + NADPH + H+ (R01986, EC 1.2.1.3). Catalysed by aldehyde dehydrogenase (NAD+): LIS82_14245, LIS82_15535, LIS82_17360.
- 4-Aminobutyraldehyde => 4-Aminobutanoate. 4-Aminobutyraldehyde + NAD+ + H2O <=> 4-Aminobutanoate + NADH + H+ (R02549, EC 1.2.1.3). Catalysed by aldehyde dehydrogenase (NAD+): LIS82_14245, LIS82_15535, LIS82_17360.
- Putrescine => N-Acetylputrescine. Acetyl-CoA + Putrescine <=> CoA + N-Acetylputrescine (R01154, EC 2.3.1.57). Catalysed by diamine N-acetyltransferase: LIS82_01585, LIS82_13665, LIS82_14825, LIS82_26180.
- Creatinine => N-Methylhydantoin. Creatinine + H2O <=> N-Methylhydantoin + Ammonia (R02922, EC 3.5.4.21). Catalysed by cytosine/creatinine deaminase: LIS82_23495, LIS82_26040.
- L-Glutamate 5-semialdehyde => L-Glutamate. L-Glutamate 5-semialdehyde + NAD+ + H2O <=> L-Glutamate + NADH + H+ (R00245, EC 1.2.1.88). Catalysed by 1-pyrroline-5-carboxylate dehydrogenase: pruA.
- (S)-1-Pyrroline-5-carboxylate => L-Glutamate. (S)-1-Pyrroline-5-carboxylate + NAD+ + 2 H2O <=> L-Glutamate + NADH + H+ (R00707, EC 1.2.1.88). Catalysed by 1-pyrroline-5-carboxylate dehydrogenase: pruA.
- L-Proline => Hydroxyproline. L-Proline + 2-Oxoglutarate + Oxygen <=> Hydroxyproline + Succinate + CO2 (R01252, EC 1.14.11.2). Catalysed by prolyl 4-hydroxylase: LIS82_14010.
- L-1-Pyrroline-3-hydroxy-5-carboxylate => Hydroxyproline. Hydroxyproline + NAD+ <=> L-1-Pyrroline-3-hydroxy-5-carboxylate + NADH + H+ (R03291, EC 1.5.1.2). Catalysed by pyrroline-5-carboxylate reductase: proC.
- L-1-Pyrroline-3-hydroxy-5-carboxylate => Hydroxyproline. Hydroxyproline + NADP+ <=> L-1-Pyrroline-3-hydroxy-5-carboxylate + NADPH + H+ (R03293, EC 1.5.1.2). Catalysed by pyrroline-5-carboxylate reductase: proC.
- L-4-Hydroxyglutamate semialdehyde => L-erythro-4-Hydroxyglutamate. L-erythro-4-Hydroxyglutamate + NADH + H+ <=> L-4-Hydroxyglutamate semialdehyde + NAD+ + H2O (R05051, EC 1.2.1.88). Catalysed by 1-pyrroline-5-carboxylate dehydrogenase: pruA.
- L-erythro-4-Hydroxyglutamate => (4R)-4-Hydroxy-2-oxoglutarate. L-erythro-4-Hydroxyglutamate + 2-Oxoglutarate <=> (4R)-4-Hydroxy-2-oxoglutarate + L-Glutamate (R05052, EC 2.6.1.1). Catalysed by aspartate aminotransferase: LIS82_18030.
- L-erythro-4-Hydroxyglutamate => (4R)-4-Hydroxy-2-oxoglutarate. D-Aspartate + (4R)-4-Hydroxy-2-oxoglutarate <=> Oxaloacetate + L-erythro-4-Hydroxyglutamate (R05053, EC 2.6.1.21). Catalysed by D-alanine transaminase: dat (LIS82_21315).
- L-1-Pyrroline-3-hydroxy-5-carboxylate => L-erythro-4-Hydroxyglutamate. L-1-Pyrroline-3-hydroxy-5-carboxylate + NAD+ + 2 H2O <=> L-erythro-4-Hydroxyglutamate + NADH + H+ (R04444, EC 1.2.1.88). Catalysed by 1-pyrroline-5-carboxylate dehydrogenase: pruA.
- L-1-Pyrroline-3-hydroxy-5-carboxylate => L-erythro-4-Hydroxyglutamate. L-1-Pyrroline-3-hydroxy-5-carboxylate + NADP+ + 2 H2O <=> L-erythro-4-Hydroxyglutamate + NADPH + H+ (R04445, EC 1.2.1.88). Catalysed by 1-pyrroline-5-carboxylate dehydrogenase: pruA.
- L-Proline <=> D-Proline (R01255, EC 5.1.1.4). Catalysed by proline racemase: LIS82_21900.
- Peptide => L-Proline. Peptide + H2O <=> L-Proline + Peptide (R00135, EC 3.4.11.5). Catalysed by proline iminopeptidase: LIS82_13845.

Name of this pathway: Arginine and proline metabolism - Cytobacillus solani
KEGG pathway csoa00330
Class: Metabolism > Amino acid metabolism

Modules complete in this genome:
- Polyamine biosynthesis, arginine => agmatine => putrescine => spermidine (M00133)
- Proline degradation, proline => glutamate (M00970)
- Proline metabolism (M00972)
